A KEGG organism pathway
Organism: Geobacter benzoatilyticus (Prokaryotes > Bacteria > Thermodesulfobacteriota > Geobacter)
Derived from the reference map by orthology, which does not show that the pathway is active here.

Interactions and regulation (reference wiring, genes placed by orthology):
  Orthophosphate is linked to phoR (relation type not given).
  phoR activates JZM60_10025 [phoB] by phosphorylation.
  Copper is linked to JZM60_08260 [cusS] (relation type not given).
  JZM60_08260 [cusS] activates JZM60_08265 [cusR] by phosphorylation.
  JZM60_08265 [cusR] induces expression of JZM60_05135 [cusB] and JZM60_05130 [cusA].
  JZM60_05395 [baeS] activates JZM60_05400 [baeR] by phosphorylation.
  glnD activates JZM60_12010 [glnB]/JZM60_09105 [glnB].
  JZM60_12010 [glnB]/JZM60_09105 [glnB] activates JZM60_01070 [glnL]/JZM60_12800 [glnL].
  JZM60_01070 [glnL]/JZM60_12800 [glnL] activates JZM60_00025 [glnG]/JZM60_01075 [glnG] by phosphorylation.
  JZM60_00025 [glnG]/JZM60_01075 [glnG] induces expression of glnA.
  Zinc cation/Lead is linked to JZM60_05120 [zraS] (relation type not given).
  Nitrogen is linked to JZM60_01070 [glnL]/JZM60_12800 [glnL] and JZM60_01720 [ntrY] (relation type not given).
  JZM60_01720 [ntrY] activates JZM60_01725 [ntrX] by phosphorylation.
  JZM60_12285 [pilS] activates the complex of JZM60_12290 [pilR] + rpoN by phosphorylation.
  The complex of JZM60_12290 [pilR] + rpoN induces expression of JZM60_12295 [pilA].
  The complex of JZM60_04345 [cheA] group (JZM60_04345 [cheA], JZM60_09965 [cheA], JZM60_11120 [cheA], JZM60_15705 [cheA]) + JZM60_00825 [mcp] group (JZM60_00825 [mcp], JZM60_01375 [mcp], JZM60_01985 [mcp], JZM60_02670 [mcp], JZM60_02725 [mcp], JZM60_03550 [mcp], JZM60_08270 [mcp], JZM60_09185 [mcp], JZM60_11110 [mcp], JZM60_11300 [mcp], JZM60_11335 [mcp]) + JZM60_02730 [cheW] group (JZM60_02730 [cheW], JZM60_04340 [cheW], JZM60_04490 [cheW], JZM60_09975 [cheW], JZM60_09985 [cheW], JZM60_11115 [cheW], JZM60_15685 [cheW], JZM60_15695 [cheW], JZM60_16215 [cheW]) activates JZM60_03530 [cheY] group (JZM60_03530 [cheY], JZM60_03950 [cheY], JZM60_13670 [cheY], JZM60_15660 [cheY], JZM60_15710 [cheY], JZM60_16230 [cheY], JZM60_16245 [cheY]), cheB group (cheB, JZM60_01465 [cheB], JZM60_04360 [cheB], JZM60_11090 [cheB], JZM60_15670 [cheB], JZM60_16200 [cheB], JZM60_04090 [cheBR]) and JZM60_09725 [cheV] by phosphorylation.
  cheB group inhibits JZM60_00825 [mcp] group by demethylation.
  JZM60_01470 [cheR] group (JZM60_01470 [cheR], JZM60_03955 [cheR], JZM60_04350 [cheR], JZM60_09980 [cheR], JZM60_11105 [cheR], JZM60_15675 [cheR], JZM60_16210 [cheR], JZM60_04090 [cheBR]) activates JZM60_00825 [mcp] group by methylation.
  flgM inhibits JZM60_07810 [fliA].

Genes:
  phoR (JZM60_10020): phosphate regulon sensor histidine kinase PhoR [K07636; EC 2.7.13.3]
  JZM60_10025: response regulator [K07657]
  JZM60_01715: substrate-binding domain-containing protein [K02040]
  pstS (JZM60_10010): phosphate ABC transporter substrate-binding protein PstS [K02040]
  JZM60_15450: response regulator transcription factor [K07659]
  JZM60_04695: DegQ family serine endoprotease [K04771; EC 3.4.21.107]
  JZM60_05395: HAMP domain-containing protein [K07642; EC 2.7.13.3]
  JZM60_05400: response regulator [K07664]
  JZM60_08260: heavy metal sensor histidine kinase [K07644; EC 2.7.13.3]
  JZM60_08265: heavy metal response regulator transcription factor [K07665]
  JZM60_05135: efflux RND transporter periplasmic adaptor subunit [K07798]
  JZM60_05130: efflux RND transporter permease subunit [K07787]
  JZM60_07875: flagellin FliC [K02406]
  JZM60_07880: flagellin FliC [K02406]
  JZM60_07810: FliA/WhiG family RNA polymerase sigma factor [K02405]
  JZM60_07965: flagellar motor protein [K02556]
  JZM60_01790: response regulator [K07667]
  dnaA (JZM60_05470): chromosomal replication initiator protein DnaA [K02313]
  JZM60_09365: ATP-binding protein [K02313]
  JZM60_01740: triphosphoribosyl-dephospho-CoA synthase [K05966; EC 2.4.2.52]
  JZM60_01155: anaerobic C4-dicarboxylate transporter [K07792]
  csrA (JZM60_07865): carbon storage regulator CsrA [K03563]
  glnD (JZM60_13145): [protein-PII] uridylyltransferase [K00990; EC 2.7.7.59]
  JZM60_12010: P-II family nitrogen regulator [K04751]
  JZM60_09105: P-II family nitrogen regulator [K04751]
  JZM60_01070: PAS domain-containing protein [K07708; EC 2.7.13.3]
  JZM60_12800: histidine kinase [K07708; EC 2.7.13.3]
  JZM60_00025: sigma-54-dependent Fis family transcriptional regulator [K07712]
  JZM60_01075: sigma-54-dependent Fis family transcriptional regulator [K07712]
  glnA (JZM60_12015): type I glutamate--ammonia ligase [K01915; EC 6.3.1.2]
  JZM60_01720: HAMP domain-containing protein [K13598; EC 2.7.13.3]
  JZM60_01725: sigma-54-dependent Fis family transcriptional regulator [K13599]
  JZM60_05120: histidine kinase [K07709; EC 2.7.13.3]
  JZM60_10815: sigma-54-dependent Fis family transcriptional regulator [K07714]
  JZM60_08400: sigma-54-dependent Fis family transcriptional regulator [K07714]
  JZM60_12285: PAS domain S-box protein [K02668; EC 2.7.13.3]
  JZM60_12290: sigma-54-dependent Fis family transcriptional regulator [K02667]
  rpoN (JZM60_11705): RNA polymerase factor sigma-54 [K03092]
  JZM60_12295: prepilin-type N-terminal cleavage/methylation domain-containing protein [K02650]
  JZM60_16650: hydrogenase small subunit [K06282; EC 1.12.99.6]
  JZM60_16635: nickel-dependent hydrogenase large subunit [K06281; EC 1.12.99.6]
  JZM60_01470: protein-glutamate O-methyltransferase CheR [K00575; EC 2.1.1.80]
  JZM60_03955: protein-glutamate O-methyltransferase CheR [K00575; EC 2.1.1.80]
  JZM60_04350: protein-glutamate O-methyltransferase CheR [K00575; EC 2.1.1.80]
  JZM60_09980: chemotaxis protein CheR [K00575; EC 2.1.1.80]
  JZM60_11105: chemotaxis protein CheR [K00575; EC 2.1.1.80]
  JZM60_15675: protein-glutamate O-methyltransferase CheR [K00575; EC 2.1.1.80]
  JZM60_16210: protein-glutamate O-methyltransferase [K00575; EC 2.1.1.80]
  JZM60_04090: PAS domain-containing protein [K13924; EC 2.1.1.80, 3.1.1.61]
  JZM60_00825: methyl-accepting chemotaxis protein [K03406]
  JZM60_01375: methyl-accepting chemotaxis protein [K03406]
  JZM60_01985: methyl-accepting chemotaxis protein [K03406]
  JZM60_02670: methyl-accepting chemotaxis protein [K03406]
  JZM60_02725: methyl-accepting chemotaxis protein [K03406]
  JZM60_03550: methyl-accepting chemotaxis protein [K03406]
  JZM60_08270: methyl-accepting chemotaxis protein [K03406]
  JZM60_09185: methyl-accepting chemotaxis protein [K03406]
  JZM60_11110: cache domain-containing protein [K03406]
  JZM60_11300: methyl-accepting chemotaxis protein [K03406]
  JZM60_11335: CZB domain-containing protein [K03406]
  JZM60_02730: purine-binding chemotaxis protein CheW [K03408]
  JZM60_04340: purine-binding chemotaxis protein CheW [K03408]
  JZM60_04490: purine-binding chemotaxis protein CheW [K03408]
  JZM60_09975: purine-binding chemotaxis protein CheW [K03408]
  JZM60_09985: purine-binding chemotaxis protein CheW [K03408]
  JZM60_11115: chemotaxis protein CheW [K03408]
  JZM60_15685: purine-binding chemotaxis protein CheW [K03408]
  JZM60_15695: purine-binding chemotaxis protein CheW [K03408]
  JZM60_16215: chemotaxis protein CheW [K03408]
  JZM60_04345: chemotaxis protein CheA [K03407; EC 2.7.13.3]
  JZM60_09965: hybrid sensor histidine kinase/response regulator [K03407; EC 2.7.13.3]
  JZM60_11120: chemotaxis protein CheW [K03407; EC 2.7.13.3]
  JZM60_15705: chemotaxis protein CheA [K03407; EC 2.7.13.3]
  JZM60_03530: response regulator [K03413]
  JZM60_03950: response regulator [K03413]
  JZM60_13670: response regulator [K03413]
  JZM60_15660: response regulator [K03413]
  JZM60_15710: response regulator [K03413]
  JZM60_16230: response regulator [K03413]
  JZM60_16245: response regulator [K03413]
  JZM60_01465: chemotaxis protein CheB [K03412; EC 3.1.1.61, 3.5.1.44]
  JZM60_04360: chemotaxis response regulator protein-glutamate methylesterase [K03412; EC 3.1.1.61, 3.5.1.44]
  cheB (JZM60_09960): chemotaxis-specific protein-glutamate methyltransferase CheB [K03412; EC 3.1.1.61, 3.5.1.44]
  JZM60_11090: chemotaxis response regulator protein-glutamate methylesterase [K03412; EC 3.1.1.61, 3.5.1.44]
  JZM60_15670: chemotaxis response regulator protein-glutamate methylesterase [K03412; EC 3.1.1.61, 3.5.1.44]
  JZM60_16200: chemotaxis response regulator protein-glutamate methylesterase [K03412; EC 3.1.1.61, 3.5.1.44]
  JZM60_09725: chemotaxis protein CheV [K03415]
  JZM60_01815: response regulator [K11443]
  JZM60_13535: cytochrome bc complex cytochrome b subunit [K00412]
  JZM60_13565: cytochrome ubiquinol oxidase subunit I [K00425; EC 7.1.1.7]
  cydB (JZM60_13560): cytochrome d ubiquinol oxidase subunit II [K00426; EC 7.1.1.7]
  JZM60_05630: TolC family protein [K12340]
  JZM60_12140: TolC family protein [K12340]
  JZM60_13420: TolC family protein [K12340]
  JZM60_12825: polysaccharide biosynthesis/export family protein [K01991]
  wecB (JZM60_12860): UDP-N-acetylglucosamine 2-epimerase (non-hydrolyzing) [K01791; EC 5.1.3.14]
  flgM (JZM60_07845): flagellar biosynthesis anti-sigma factor FlgM [K02398]
  flgM (JZM60_15545): flagellar biosynthesis anti-sigma factor FlgM [K02398]

Name of this pathway: Two-component system - Geobacter benzoatilyticus
KEGG pathway gbz02020
Class: Environmental Information Processing > Signal transduction

Two-component signal transduction systems enable bacteria to sense, respond, and adapt to changes in their environment or in their intracellular state. Each two-component system consists of a sensor protein-histidine kinase (HK) and a response regulator (RR). In the prototypical two-component pathway, the sensor HK phosphorylates its own conserved His residue in response to a signal(s) in the environment. Subsequently, the phosphoryl group of HK is transferred onto a specific Asp residue on the RR. The activated RR can then effect changes in cellular physiology, often by regulating gene expression. Two-component pathways thus often enable cells to sense and respond to stimuli by inducing changes in transcription.
